# Aminoacyl-tRNA biosynthesis - Halomonas elongata
KEGG pathway hel00970
Organism: Halomonas elongata (Prokaryotes > Bacteria > other Gammaproteobacteria > Halomonas)
The steps and any description are KEGG's general ones. This genome's genes are matched to them by orthology.
Class: Genetic Information Processing > Translation

[Reactions]
  L-Tyrosine => L-Tyrosyl-tRNA(Tyr). ATP + L-Tyrosine + tRNA(Tyr) <=> AMP + Diphosphate + L-Tyrosyl-tRNA(Tyr) (R02918, EC 6.1.1.1). Catalysed by tyrosyl-tRNA synthetase: tyrS (HELO_4111).
  L-Alanine => L-Alanyl-tRNA. ATP + L-Alanine + tRNA(Ala) <=> AMP + Diphosphate + L-Alanyl-tRNA (R03038, EC 6.1.1.7). Catalysed by alanyl-tRNA synthetase: alaS (HELO_3743).
  L-Arginine => L-Arginyl-tRNA(Arg). ATP + L-Arginine + tRNA(Arg) <=> AMP + Diphosphate + L-Arginyl-tRNA(Arg) (R03646, EC 6.1.1.19). Catalysed by arginyl-tRNA synthetase: argS (HELO_3766).
  L-Asparaginyl-tRNA(Asn) => L-Aspartyl-tRNA(Asn). L-Asparaginyl-tRNA(Asn) + L-Glutamate + Orthophosphate + ADP <=> L-Aspartyl-tRNA(Asn) + L-Glutamine + ATP + H2O (R04212, EC 6.3.5.6). Catalysed by aspartyl-tRNA(Asn)/glutamyl-tRNA(Gln) amidotransferase subunit A: gatA (HELO_1908); aspartyl-tRNA(Asn)/glutamyl-tRNA(Gln) amidotransferase subunit B: gatB (HELO_1907); aspartyl-tRNA(Asn)/glutamyl-tRNA(Gln) amidotransferase subunit C: gatC (HELO_1909).
  L-Cysteine => L-Cysteinyl-tRNA(Cys). ATP + L-Cysteine + tRNA(Cys) <=> AMP + Diphosphate + L-Cysteinyl-tRNA(Cys) (R03650, EC 6.1.1.16). Catalysed by cysteinyl-tRNA synthetase: cysS (HELO_2357).
  L-Glutamine => Glutaminyl-tRNA. ATP + L-Glutamine + tRNA(Gln) <=> AMP + Diphosphate + Glutaminyl-tRNA (R03652, EC 6.1.1.18). Catalysed by glutaminyl-tRNA synthetase: glnS (HELO_2356).
  Glutaminyl-tRNA => L-Glutamyl-tRNA(Gln). Glutaminyl-tRNA + L-Glutamate + Orthophosphate + ADP <=> L-Glutamyl-tRNA(Gln) + L-Glutamine + ATP + H2O (R03905, EC 6.3.5.7). Catalysed by aspartyl-tRNA(Asn)/glutamyl-tRNA(Gln) amidotransferase subunit A: gatA; aspartyl-tRNA(Asn)/glutamyl-tRNA(Gln) amidotransferase subunit B: gatB; aspartyl-tRNA(Asn)/glutamyl-tRNA(Gln) amidotransferase subunit C: gatC.
  Glycine => Glycyl-tRNA(Gly). ATP + Glycine + tRNA(Gly) <=> AMP + Diphosphate + Glycyl-tRNA(Gly) (R03654, EC 6.1.1.14). Catalysed by glycyl-tRNA synthetase alpha chain: glyQ (HELO_1010); glycyl-tRNA synthetase beta chain: glyS (HELO_1009).
  L-Histidine => L-Histidyl-tRNA(His). ATP + L-Histidine + tRNA(His) <=> AMP + Diphosphate + L-Histidyl-tRNA(His) (R03655, EC 6.1.1.21). Catalysed by histidyl-tRNA synthetase: hisS (HELO_1386).
  L-Isoleucine => L-Isoleucyl-tRNA(Ile). ATP + L-Isoleucine + tRNA(Ile) <=> AMP + Diphosphate + L-Isoleucyl-tRNA(Ile) (R03656, EC 6.1.1.5). Catalysed by isoleucyl-tRNA synthetase: ileS (HELO_1317).
  L-Leucine => L-Leucyl-tRNA. ATP + L-Leucine + tRNA(Leu) <=> AMP + Diphosphate + L-Leucyl-tRNA (R03657, EC 6.1.1.4). Catalysed by leucyl-tRNA synthetase: leuS (HELO_2227).
  L-Lysine => L-Lysyl-tRNA. ATP + L-Lysine + tRNA(Lys) <=> AMP + Diphosphate + L-Lysyl-tRNA (R03658, EC 6.1.1.6). Catalysed by lysyl-tRNA synthetase, class II: lysS (HELO_3843).
  L-Methionine => L-Methionyl-tRNA. ATP + L-Methionine + tRNA(Met) <=> AMP + Diphosphate + L-Methionyl-tRNA (R03659, EC 6.1.1.10). Catalysed by methionyl-tRNA synthetase: metG (HELO_2728).
  L-Methionyl-tRNA + 10-Formyltetrahydrofolate <=> Tetrahydrofolate + N-Formylmethionyl-tRNA (R03940, EC 2.1.2.9). Catalysed by methionyl-tRNA formyltransferase: fmt (HELO_1375).
  L-Phenylalanine => L-Phenylalanyl-tRNA(Phe). ATP + L-Phenylalanine + tRNA(Phe) <=> AMP + Diphosphate + L-Phenylalanyl-tRNA(Phe) (R03660, EC 6.1.1.20). Catalysed by phenylalanyl-tRNA synthetase alpha chain: pheS (HELO_2518); phenylalanyl-tRNA synthetase beta chain: pheT (HELO_2519).
  L-Proline => L-Prolyl-tRNA(Pro). ATP + L-Proline + tRNA(Pro) <=> AMP + Diphosphate + L-Prolyl-tRNA(Pro) (R03661, EC 6.1.1.15). Catalysed by prolyl-tRNA synthetase: proS (HELO_2307).
  L-Serine => L-Seryl-tRNA(Ser). ATP + L-Serine + tRNA(Ser) <=> AMP + Diphosphate + L-Seryl-tRNA(Ser) (R03662, EC 6.1.1.11). Catalysed by seryl-tRNA synthetase: serS (HELO_3370).
  L-Threonine => L-Threonyl-tRNA(Thr). ATP + L-Threonine + tRNA(Thr) <=> AMP + Diphosphate + L-Threonyl-tRNA(Thr) (R03663, EC 6.1.1.3). Catalysed by threonyl-tRNA synthetase: thrS (HELO_2514).
  L-Tryptophan => L-Tryptophanyl-tRNA(Trp). ATP + L-Tryptophan + tRNA(Trp) <=> AMP + Diphosphate + L-Tryptophanyl-tRNA(Trp) (R03664, EC 6.1.1.2). Catalysed by tryptophanyl-tRNA synthetase: trpS (HELO_3818).
  L-Valine => L-Valyl-tRNA(Val). ATP + L-Valine + tRNA(Val) <=> AMP + Diphosphate + L-Valyl-tRNA(Val) (R03665, EC 6.1.1.9). Catalysed by valyl-tRNA synthetase: valS (HELO_1354).
  L-Aspartate => L-Aspartyl-tRNA(Asp). tRNA(Asp) + L-Aspartate + ATP <=> L-Aspartyl-tRNA(Asp) + Diphosphate + AMP (R05577, EC 6.1.1.12). Catalysed by aspartyl-tRNA synthetase: aspS (HELO_2558).
  L-Glutamate => L-Glutamyl-tRNA(Glu). tRNA(Glu) + L-Glutamate + ATP <=> L-Glutamyl-tRNA(Glu) + Diphosphate + AMP (R05578, EC 6.1.1.17). Catalysed by glutamyl-tRNA synthetase: gltX (HELO_3119).
  L-Serine => L-Seryl-tRNA(Sec). ATP + L-Serine + tRNA(Sec) <=> AMP + Diphosphate + L-Seryl-tRNA(Sec) (R08218, EC 6.1.1.11). Catalysed by seryl-tRNA synthetase: serS.

[Other genes on the map]
  HELO_TRNA17: tRNA-Ala [K14218]
  HELO_TRNA2: tRNA-Ala [K14218]
  HELO_TRNA64: tRNA-Ala [K14218]
  HELO_TRNA9: tRNA-Ala [K14218]
  HELO_TRNA39: tRNA-Ala [K14218]
  HELO_TRNA46: tRNA-Ala [K14218]
  HELO_TRNA57: tRNA-Arg [K14219]
  HELO_TRNA58: tRNA-Arg [K14219]
  HELO_TRNA34: tRNA-Arg [K14219]
  HELO_TRNA68: tRNA-Arg [K14219]
  HELO_TRNA15: tRNA-Arg [K14219]
  HELO_TRNA20: tRNA-Asn [K14220]
  HELO_TRNA21: tRNA-Asn [K14220]
  HELO_TRNA22: tRNA-Asn [K14220]
  HELO_TRNA52: tRNA-Asp [K14221]
  HELO_TRNA55: tRNA-Asp [K14221]
  HELO_TRNA54: tRNA-Asp [K14221]
  HELO_TRNA41: tRNA-Cys [K14222]
  HELO_TRNA24: tRNA-Gln [K14223]
  HELO_TRNA62: tRNA-Gln [K14223]
  HELO_TRNA25: tRNA-Glu [K14224]
  HELO_TRNA29: tRNA-Glu [K14224]
  HELO_TRNA27: tRNA-Glu [K14224]
  HELO_TRNA45: tRNA-Glu [K14224]
  HELO_TRNA26: tRNA-Gly [K14225]
  HELO_TRNA40: tRNA-Gly [K14225]
  HELO_TRNA30: tRNA-Gly [K14225]
  HELO_TRNA28: tRNA-Gly [K14225]
  HELO_TRNA18: tRNA-Gly [K14225]
  HELO_TRNA4: tRNA-Gly [K14225]
  HELO_TRNA35: tRNA-His [K14226]
  HELO_TRNA36: tRNA-His [K14226]
  HELO_TRNA1: tRNA-Ile [K14227]
  HELO_TRNA65: tRNA-Ile [K14227]
  HELO_TRNA16: tRNA-Ile [K14227]
  HELO_TRNA8: tRNA-Ile [K14227]
  HELO_TRNA10: tRNA-Leu [K14228]
  HELO_TRNA42: tRNA-Leu [K14228]
  HELO_TRNA32: tRNA-Leu [K14228]
  HELO_TRNA67: tRNA-Leu [K14228]
  HELO_TRNA50: tRNA-Leu [K14228]
  HELO_TRNA51: tRNA-Leu [K14228]
  HELO_TRNA49: tRNA-Leu [K14228]
  HELO_TRNA13: tRNA-Lys [K14229]
  HELO_TRNA14: tRNA-Lys [K14229]
  HELO_TRNA19: tRNA-Met [K14230]
  HELO_TRNA23: tRNA-Met [K14230]
  HELO_TRNA48: tRNA-Met [K14230]
  HELO_TRNA60: tRNA-Met [K14230]
  HELO_TRNA66: tRNA-Met [K14230]
  HELO_TRNA61: tRNA-Phe [K14231]
  HELO_TRNA7: tRNA-Pro [K14232]
  HELO_TRNA37: tRNA-Pro [K14232]
  HELO_TRNA33: tRNA-Pro [K14232]
  HELO_TRNA59: tRNA-Ser [K14233]
  HELO_TRNA31: tRNA-Ser [K14233]
  HELO_TRNA38: tRNA-Ser [K14233]
  HELO_TRNA12: tRNA-Thr [K14234]
  HELO_TRNA5: tRNA-Thr [K14234]
  HELO_TRNA11: tRNA-Thr [K14234]
  HELO_TRNA63: tRNA-Thr [K14234]
  HELO_TRNA6: tRNA-Trp [K14235]
  HELO_TRNA3: tRNA-Tyr [K14236]
  HELO_TRNA43: tRNA-Val [K14237]
  HELO_TRNA44: tRNA-Val [K14237]
  HELO_TRNA53: tRNA-Val [K14237]
  HELO_TRNA56: tRNA-Val [K14237]
